Pathway: Pinene, camphor and geraniol degradation - Marinobacter nanhaiticus
KEGG pathway mnk00907
Organism: Marinobacter nanhaiticus (Prokaryotes > Bacteria > other Gammaproteobacteria > Marinobacter)
Genes are placed on KEGG's reference pathway by orthology. The organism may not use every step.
Only part of this genome's gene assignments is listed here.
Class: Metabolism > Metabolism of terpenoids and polyketides

[Reactions]
* Geranoyl-CoA => 3-(4-Methylpent-3-en-1-yl)pent-2-enedioyl-CoA. ATP + Geranoyl-CoA + HCO3- <=> ADP + Orthophosphate + 3-(4-Methylpent-3-en-1-yl)pent-2-enedioyl-CoA (R03494, EC 6.4.1.5). Catalysed by geranyl-CoA carboxylase alpha subunit: atuF (RE428_16520); geranyl-CoA carboxylase beta subunit: atuC (RE428_16550).
* 3-(4-Methylpent-3-en-1-yl)pent-2-enedioyl-CoA => 3-Hydroxy-3-(4-methylpent-3-en-1-yl)glutaryl-CoA. 3-Hydroxy-3-(4-methylpent-3-en-1-yl)glutaryl-CoA <=> 3-(4-Methylpent-3-en-1-yl)pent-2-enedioyl-CoA + H2O (R03493, EC 4.2.1.57). Catalysed by isohexenylglutaconyl-CoA hydratase: atuE (RE428_16530).
* (2E)-5-Methylhexa-2,4-dienoyl-CoA => 3-Hydroxy-5-methylhex-4-enoyl-CoA. (2E)-5-Methylhexa-2,4-dienoyl-CoA + H2O <=> 3-Hydroxy-5-methylhex-4-enoyl-CoA (R08093, EC 4.2.1.17). Catalysed by 3-hydroxyacyl-CoA dehydrogenase / enoyl-CoA hydratase / 3-hydroxybutyryl-CoA epimerase / enoyl-CoA isomerase: fadB (RE428_22160).
* 3-Hydroxy-5-methylhex-4-enoyl-CoA => 5-Methyl-3-oxo-4-hexenoyl-CoA. 3-Hydroxy-5-methylhex-4-enoyl-CoA + NAD+ <=> 5-Methyl-3-oxo-4-hexenoyl-CoA + NADH + H+ (R08094, EC 1.1.1.35). Catalysed by 3-hydroxyacyl-CoA dehydrogenase / enoyl-CoA hydratase / 3-hydroxybutyryl-CoA epimerase / enoyl-CoA isomerase: fadB.
* cis-2-Methyl-5-isopropylhexa-2,5-dienoyl-CoA => 3-Hydroxy-2,6-dimethyl-5-methylene-heptanoyl-CoA. cis-2-Methyl-5-isopropylhexa-2,5-dienoyl-CoA + H2O <=> 3-Hydroxy-2,6-dimethyl-5-methylene-heptanoyl-CoA (R06411, EC 4.2.1.17). Catalysed by 3-hydroxyacyl-CoA dehydrogenase / enoyl-CoA hydratase / 3-hydroxybutyryl-CoA epimerase / enoyl-CoA isomerase: fadB.
* trans-2-Methyl-5-isopropylhexa-2,5-dienoyl-CoA => 3-Hydroxy-2,6-dimethyl-5-methylene-heptanoyl-CoA. trans-2-Methyl-5-isopropylhexa-2,5-dienoyl-CoA + H2O <=> 3-Hydroxy-2,6-dimethyl-5-methylene-heptanoyl-CoA (R06412, EC 4.2.1.17). Catalysed by 3-hydroxyacyl-CoA dehydrogenase / enoyl-CoA hydratase / 3-hydroxybutyryl-CoA epimerase / enoyl-CoA isomerase: fadB.
* Citronellyl-CoA => Geranoyl-CoA. Citronellyl-CoA + Acceptor <=> Geranoyl-CoA + Reduced acceptor (R08089, EC 1.3.99.-). Catalysed by citronellyl-CoA dehydrogenase: atuD (RE428_16540).
